2-deoxy-D-ribose 1-phosphate degradation in Gimesia chilikensis

Class: Carbohydrate degradation. Proteins placed by automatic annotation (unreviewed entries).

Sub-pathway: D-glyceraldehyde 3-phosphate and acetaldehyde from 2-deoxy-alpha-D-ribose 1-phosphate
Step 2 of 2: deoxyribose-phosphate aldolase (EC 4.1.2.4). Genes: deoC1 (HG66A1_47040, A0A517PU57)
  2-deoxy-D-ribose 5-phosphate = D-glyceraldehyde 3-phosphate + acetaldehyde [RHEA:12821]
